Organism: Arabidopsis halleri
Source: AhalleriCyc enzyme list, placed on PMN pathways by enzyme name (computationally predicted pathway/genome database)

Steps:
1. a (1→4)-β-D-xylan + n H2O => n (1->4)-β-D-xylan oligosaccharide (EC 3.2.1.8)
   enzyme: endo-1,4-beta-xylanase, encoded by Ah7G05450, Ah6G25730, Ah7G05410, Ah1G10900, Ah6G32230, Ah2G08090, Ah7G05420, Ah7G05440, Ah2U00570, Ah3G36390
2. a (1->4)-β-D-xylan oligosaccharide + n H2O => n β-D-xylopyranose (EC 3.2.1.37)
   no enzyme is linked to this step in the database

Genes (10): Ah7G05450, Ah6G25730, Ah7G05410, Ah1G10900, Ah6G32230, Ah2G08090, Ah7G05420, Ah7G05440, Ah2U00570, Ah3G36390

Pathway name: (1,4)-β-D-xylan degradation

Identifier: PWY-6717
Pathway class: Glycan Degradation; Xylan Degradation
Evidence in the reference record: computational

Summary (from the reference record of this pathway):
Xylan is found in the cell walls of plants and some green and red algae, and is the major constituent of hemicellulose. By far the more common type of xylan is a (1→4)-β-D-xylan, a linear polymer of β-D-xylopyranose residues linked by (1→4) glycosidic bonds. This polysaccharide backbone is often decorated by additional sugars, forming complex polymers such as arabinoxylan and glucuronoxylan. Arabinoxylans have been identified in wheat, rye, barley, oat, rice, sorghum, as well as in some other plants: pangola grass, bamboo shoots and rye grass. Glucuronoxylans and glucuronoarabinoxylans are located mainly in the secondary wall and function as an adhesive by forming covalent and non-covalent bonds with lignin, cellulose and other polymers essential to the integrity of the cell wall. Angiosperm (hardwood) glucuronoxylans also have a high rate of substitution (70–80%) by acetyl groups, at position 2 and/or 3 of the β-D-xylopyranosyl The degradation of cell wall is immensely important in industrial production as a supplement in animal feed, food and beverages, textiles, bleaching and production of biofuels. The main enzymes involved in xylan degradation are the xylanases. These enzymes are produced mainly by microorganisms that break down plant cell walls, but are also present in marine algae, protozoans, crustaceans, insects, snails and seeds of land plants [PMID 9118232]. The principle source of xylanases for the industry are filamentous fungi, since they secrete these enzymes into the medium and their xylanase levels are very high [PMID 15944805]. In recent years there has been a focus on xylanases from extremophiles that can withstand high temperatures and extreme pH found during industrial processes [PMID 21120468]. Due to the complex structure of xylan polymers, degradation requires a number of different types of enzymes working in tandem. These include endoxylanases (EC 3.2.1.8, endo-1,4-β-xylanase; EC 3.2.1.136, glucuronoarabinoxylan endo-1,4-β-xylanase), β-xylosidases (EC 3.2.1.156, oligosaccharide reducing-end xylanase; EC 3.2.1.37, xylan 1,4-β-xylosidase), ferulate esterases (EC 3.1.1.73), acetylxylan esterases (EC 3.1.1.72), α-glucuronidases (EC 3.2.1.139), arabinases (EC 3.2.1.99 and arabinofuranosidases (EC 3.2.1.55).
